MapMan bin: Photosynthesis > calvin cycle
Species: Gossypium hirsutum
Database: MapMan bin assignment (PLAZA 5.0)
Identifier: 1.2
Parent bin: Photosynthesis
Child terms with annotated genes: Photosynthesis > calvin cycle > ribulose-1,5-bisphosphat carboxylase/oxygenase (RuBisCo) activity (65); Photosynthesis > calvin cycle > phosphopentose epimerase (4); Photosynthesis > calvin cycle > phosphoribulokinase (4); Photosynthesis > calvin cycle > NADPH-dependent malate dehydrogenase (2); Photosynthesis > calvin cycle > phosphoglycerate kinase (2); Photosynthesis > calvin cycle > glyceraldehyde 3-phosphate dehydrogenase (8); Photosynthesis > calvin cycle > triosephosphate isomerase (4); Photosynthesis > calvin cycle > fructose 1,6-bisphosphate aldolase (8); Photosynthesis > calvin cycle > fructose-1,6-bisphosphatase (4); Photosynthesis > calvin cycle > transketolase (6); Photosynthesis > calvin cycle > sedoheptulose-1,7-bisphosphatase (2); Photosynthesis > calvin cycle > ribose 5-phosphate isomerase (4)

Photosynthesis > calvin cycle > ribulose-1,5-bisphosphat carboxylase/oxygenase (RuBisCo) activity (65):
Gohir.1Z049899, Gohir.A03G022400, Gohir.A03G102200, Gohir.A04G084300, Gohir.A05G069400, Gohir.A05G105800, Gohir.A05G128400, Gohir.A06G055900, Gohir.A06G078700, Gohir.A06G098204, Gohir.A06G143050, Gohir.A06G150600, Gohir.A06G166200, Gohir.A07G016300, Gohir.A07G045100, Gohir.A07G173466, Gohir.A08G003700, Gohir.A08G140700, Gohir.A09G114300, Gohir.A09G207600, Gohir.A09G244700, Gohir.A10G011300, Gohir.A10G061300, Gohir.A10G192400, Gohir.A10G221700,
Gohir.A11G163200, Gohir.A11G163300, Gohir.A12G046600, Gohir.A13G092900, Gohir.A13G098800, Gohir.A13G103800, Gohir.A13G199600, Gohir.A13G232000, Gohir.D01G102320, Gohir.D02G127000, Gohir.D03G146300, Gohir.D04G123100, Gohir.D05G072300, Gohir.D05G105900, Gohir.D05G132900, Gohir.D06G054550, Gohir.D06G078000, Gohir.D06G099500, Gohir.D06G156800, Gohir.D06G171700, Gohir.D07G016100, Gohir.D07G049500, Gohir.D07G176200, Gohir.D07G180900, Gohir.D08G014000,
Gohir.D08G087900, Gohir.D08G161700, Gohir.D09G111000, Gohir.D09G245600, Gohir.D10G200300, Gohir.D10G234000, Gohir.D11G169600, Gohir.D11G169700, Gohir.D11G261000, Gohir.D12G045600, Gohir.D13G094700, Gohir.D13G099600, Gohir.D13G107000, Gohir.D13G205100, Gohir.D13G237600

Photosynthesis > calvin cycle > phosphopentose epimerase (4):
Gohir.D12G181300, Gohir.A07G064400, Gohir.D07G069200, Gohir.A12G178700

Photosynthesis > calvin cycle > phosphoribulokinase (4):
Gohir.D03G177400, Gohir.A03G000019, Gohir.A12G204600, Gohir.D12G207000

Photosynthesis > calvin cycle > NADPH-dependent malate dehydrogenase (2):
- Gohir.A05G409300
- Gohir.D04G006100

Photosynthesis > calvin cycle > phosphoglycerate kinase (2):
Gohir.D01G082200, Gohir.A01G097500

Photosynthesis > calvin cycle > glyceraldehyde 3-phosphate dehydrogenase (8):
- Gohir.A01G103000
- Gohir.A05G178000
- Gohir.A07G233000
- Gohir.A10G069600
- Gohir.D01G088300
- Gohir.D05G181400
- Gohir.D07G240200
- Gohir.D10G081900

Photosynthesis > calvin cycle > triosephosphate isomerase (4):
- Gohir.D04G165150
- Gohir.A01G163600
- Gohir.A04G123100
- Gohir.D01G155700

Photosynthesis > calvin cycle > fructose 1,6-bisphosphate aldolase (8):
- Gohir.A05G317700
- Gohir.A12G061000
- Gohir.A13G030400
- Gohir.A13G030500
- Gohir.D05G319600
- Gohir.D12G061100
- Gohir.D13G028400
- Gohir.D13G028500

Photosynthesis > calvin cycle > fructose-1,6-bisphosphatase (4):
Gohir.A04G086800, Gohir.A11G328500, Gohir.D04G127100, Gohir.D11G347400

Photosynthesis > calvin cycle > transketolase (6):
- Gohir.A07G146400
- Gohir.A11G080100
- Gohir.A12G101400
- Gohir.D07G152500
- Gohir.D11G084800
- Gohir.D12G104400

Photosynthesis > calvin cycle > sedoheptulose-1,7-bisphosphatase (2):
Gohir.A10G229000, Gohir.D10G243000

Photosynthesis > calvin cycle > ribose 5-phosphate isomerase (4):
- Gohir.D08G231700
- Gohir.A11G253800
- Gohir.A08G214500
- Gohir.D11G263700
